One subsystem of Rathayibacter_sp__Leaf296_SEED_model (roschlec/phdproject), a genome-scale metabolic model of Rathayibacter sp. Leaf296: 5 reactions and 6 genes.
The model file names no subsystems; reactions are grouped by the subsystem or pathway that their identifiers have in BiGG, VMH, KEGG or MetaCyc, so a group may be only a fragment of its pathway.

reaction | equation | compartment | EC | gene rule | PMID
rxn01203 | 2,4-Dihydroxyhept-2-enedioate → Pyruvate + 4-Oxobutanoate | cytosol_0 | 4.1.2.- | fig|1736327.6.peg.3469 | -
Homogentisate:oxygen 1,2-oxidoreductase (decyclizing) | O2 + Homogentisate ⇌ H+ + 4-Maleylacetoacetate | cytosol_0 | 1.13.11.5 | fig|1736327.6.peg.2560 | -
L tyrosine carboxy lyase tyramine forming | H+ + L-Tyrosine → CO2 + Tyramine | cytosol_0 | 4.1.1.25, 4.1.1.28 | fig|1736327.6.peg.1935 | -
3 4 Dihydroxy L phenylalanine carboxy lyase | H+ + L-Dopa ⇌ CO2 + Dopamine | cytosol_0 | 4.1.1.25, 4.1.1.28 | fig|1736327.6.peg.1935 | -
3,4-Dihydroxyphenylethyleneglycol:NAD+ oxidoreductase | NAD + 3,4-Dihydroxyphenylethyleneglycol ⇌ NADH + H+ + 3,4-Dihydroxymandelaldehyde | cytosol_0 | 1.1.1.1 | fig|1736327.6.peg.406 or fig|1736327.6.peg.815 or fig|1736327.6.peg.2890 | -

Subsystem: Tyrosine metabolism